Organism: Pseudomonas flexibilis. Proteins placed by automatic annotation (unreviewed entries).

Other members. Genes: PT85_11795 (A0A0B3BZS2)

Pathway: alkane degradation (hydrocarbon metabolism) in Pseudomonas flexibilis.
